Thiamine diphosphate biosynthesis in Acidianus infernus

Class: Cofactor biosynthesis. Proteins placed by automatic annotation (unreviewed entries).

Member: tRNA uracil 4-sulfurtransferase (EC 2.8.1.4). Genes: thiI (D1867_08190, A0A6A9QHB9)
  [ThiI sulfur-carrier protein]-S-sulfanyl-L-cysteine + a uridine in tRNA + 2 reduced [2Fe-2S]-[ferredoxin] + ATP + H(+) = [ThiI sulfur-carrier protein]-L-cysteine + a 4-thiouridine in tRNA + 2 oxidized [2Fe-2S]-[ferredoxin] + AMP + diphosphate [RHEA:24176]
  [ThiS sulfur-carrier protein]-C-terminal Gly-Gly-AMP + S-sulfanyl-L-cysteinyl-[cysteine desulfurase] + AH2 = [ThiS sulfur-carrier protein]-C-terminal-Gly-aminoethanethioate + L-cysteinyl-[cysteine desulfurase] + A + AMP + 2 H(+) [RHEA:43340]
Member: sulfide-dependent adenosine diphosphate thiazole synthase (EC 2.4.2.59). Genes: thi4 (D1867_04855, A0A6A9QMY7)
  hydrogen sulfide + glycine + NAD(+) = ADP-5-ethyl-4-methylthiazole-2-carboxylate + nicotinamide + 3 H2O + H(+) [RHEA:55704]
